Glycine, serine, alanine, and threonine metabolism in Chlorobium phaeobacteroides BS1
Subsystem of AGORA2 Chlorobium phaeobacteroides BS1, a genome-scale metabolic model of Chlorobium phaeobacteroides BS1, version 2.01. It holds 13 reactions and 12 genes.

1. aspartate kinase, irreversible (ASPKi)
   L-aspartate + ATP → 4-Phospho-L-aspartate + ADP  (cytosol)
   Genes: CPHAMN1_RS01510 or CPHAMN1_RS12085

2. aspartate-semialdehyde dehydrogenase (ASAD), EC 1.2.1.11
   L-Aspartate 4-semialdehyde + NADP+ + phosphate ⇌ 4-Phospho-L-aspartate + H+ + NADPH  (cytosol)
   Genes: CPHAMN1_RS10845

3. homoserine dehydrogenase (NADH) (HSDx), EC 1.1.1.3
   L-homoserine + NAD+ ⇌ L-Aspartate 4-semialdehyde + H+ + NADH  (cytosol)
   Genes: CPHAMN1_RS01510

4. homoserine dehydrogenase (NADPH) (HSDy), EC 1.1.1.3
   L-homoserine + NADP+ ⇌ L-Aspartate 4-semialdehyde + H+ + NADPH  (cytosol)
   Genes: CPHAMN1_RS01510

5. homoserine kinase (HSK), EC 2.7.1.39
   ATP + L-homoserine → ADP + H+ + O-phosphonato-L-homoserine(2-)  (cytosol)
   Genes: CPHAMN1_RS01495

6. Threonine Synthase (THRS), EC 4.2.3.1
   H2O + O-phosphonato-L-homoserine(2-) → phosphate + L-threonine  (cytosol)
   Genes: CPHAMN1_RS01490

7. 3-Phospho-D-glycerateNAD+ 2-oxidoreductase (PGCDr), EC 1.1.1.95
   3-Phospho-D-glycerate + NAD+ ⇌ 3-phosphonatooxypyruvate(3-) + H+ + NADH  (cytosol)
   Genes: CPHAMN1_RS07770

8. Phosphoserine Transaminase (PSERT), EC 2.6.1.52
   3-phosphonatooxypyruvate(3-) + L-glutamate → 2-Oxoglutarate + O-Phospho-L-serine  (cytosol)
   Genes: CPHAMN1_RS07765

9. Phosphoserine Phosphatase (L-Serine) (PSP_L), EC 3.1.3.3
   H2O + O-Phospho-L-serine → phosphate + L-serine  (cytosol)
   Genes: CPHAMN1_RS01745

10. Glycine Hydroxymethyltransferase, Reversible (GHMT2r), EC 2.1.2.1
   L-serine + 5,6,7,8-Tetrahydrofolate ⇌ Glycine + H2O + 5,10-Methylenetetrahydrofolate  (cytosol)
   Genes: CPHAMN1_RS03155

11. glycine-cleavage complex (GCCa), EC 1.4.4.2
   Glycine + H+ + Lipoylprotein → S-Aminomethyldihydrolipoylprotein + CO2  (cytosol)
   Genes: CPHAMN1_RS02970

12. glycine cleavage complex (GCCb), EC 2.1.2.10
   S-Aminomethyldihydrolipoylprotein + 5,6,7,8-Tetrahydrofolate → Dihydrolipolprotein + 5,10-Methylenetetrahydrofolate + Ammonium  (cytosol)
   Genes: CPHAMN1_RS02965 and CPHAMN1_RS10050

13. glycine-cleavage complex (GCCc), EC 1.8.1.4
   Dihydrolipolprotein + NAD+ → H+ + Lipoylprotein + NADH  (cytosol)
   Genes: (unknown gene and CPHAMN1_RS02965) or (CPHAMN1_RS02970 and CPHAMN1_RS02965 and unknown gene)